L-lysine biosynthesis via DAP pathway in Alicyclobacillus vulcanalis

Class: Amino-acid biosynthesis. Proteins placed by automatic annotation (unreviewed entries).

Sub-pathway: (S)-tetrahydrodipicolinate from L-aspartate
Step 1 of 4: aspartate kinase (EC 2.7.2.4). Genes: SAMN05421799_106133 (A0A1N7MV85), SAMN05421799_10933 (A0A1N7NMY2)
  L-aspartate + ATP = 4-phospho-L-aspartate + ADP [RHEA:23776]
Step 2 of 4: aspartate-semialdehyde dehydrogenase (EC 1.2.1.11). Genes: asd (SAMN05421799_106134, A0A1N7MUI1)
  L-aspartate 4-semialdehyde + phosphate + NADP(+) = 4-phospho-L-aspartate + NADPH + H(+) [RHEA:24284]
Step 3 of 4: 4-hydroxy-tetrahydrodipicolinate synthase (EC 4.3.3.7). Genes: dapA (SAMN05421799_106132, A0A1N7MUE4), dapA (SAMN05421799_11132, A0A1N7P424)
  L-aspartate 4-semialdehyde + pyruvate = (2S,4S)-4-hydroxy-2,3,4,5-tetrahydrodipicolinate + H2O + H(+) [RHEA:34171]
Step 4 of 4: 4-hydroxy-tetrahydrodipicolinate reductase (EC 1.17.1.8). Genes: dapB (SAMN05421799_10860, A0A1N7NEG1)
  (S)-2,3,4,5-tetrahydrodipicolinate + NAD(+) + H2O = (2S,4S)-4-hydroxy-2,3,4,5-tetrahydrodipicolinate + NADH + H(+) [RHEA:35323]
  (S)-2,3,4,5-tetrahydrodipicolinate + NADP(+) + H2O = (2S,4S)-4-hydroxy-2,3,4,5-tetrahydrodipicolinate + NADPH + H(+) [RHEA:35331]

Sub-pathway: LL-2,6-diaminopimelate from (S)-tetrahydrodipicolinate (acetylase route)
Step 1 of 3: tetrahydrodipicolinate N-acetyltransferase (EC 2.3.1.89). Genes: dapH (SAMN05421799_103175, A0A1N7LIY4)
  (S)-2,3,4,5-tetrahydrodipicolinate + acetyl-CoA + H2O = L-2-acetamido-6-oxoheptanedioate + CoA [RHEA:13085]

Sub-pathway: DL-2,6-diaminopimelate from LL-2,6-diaminopimelate
Step 1 of 1: diaminopimelate epimerase (EC 5.1.1.7). Genes: dapF (SAMN05421799_102185, A0A1N7KTX4)
  (2S,6S)-2,6-diaminopimelate = meso-2,6-diaminopimelate [RHEA:15393]

Sub-pathway: L-lysine from DL-2,6-diaminopimelate
Step 1 of 1: diaminopimelate decarboxylase (EC 4.1.1.20). Genes: lysA (SAMN05421799_10731, A0A1N7N340)
  meso-2,6-diaminopimelate + H(+) = L-lysine + CO2 [RHEA:15101]
